Organism: Chara braunii
Source: MapMan bin assignment (PLAZA 5.0)

Genes assigned to this bin (1):
- CBR_g31947

MapMan bin: Amino acid metabolism > amino acid racemization > PLP-independent amino acid racemase
Identifier: 4.3.2
Parent bin: Amino acid metabolism > amino acid racemization
